Organism: Brassica oleracea
Source: MapMan bin assignment (PLAZA 5.0)

Genes assigned to this bin (7):
BolC7t43244H BolC9t52969H BolC3t19402H BolC4t28143H BolC3t16196H BolC4t23642H BolC2t07039H

MapMan bin: Solute transport > carrier-mediated transport > MFS superfamily > phosphate transporter (PHT4)
Identifier: 24.2.2.7
Parent bin: Solute transport > carrier-mediated transport > MFS superfamily
